EMBL GEMs Aliiroseovarius sediminilitoris DSM 29439: Glutamate metabolism
Organism: Aliiroseovarius sediminilitoris DSM 29439
4 reactions and 6 genes.
The model file names no subsystems; reactions are grouped by the subsystem or pathway that their identifiers have in BiGG, VMH, KEGG or MetaCyc, so a group may be only a fragment of its pathway.

1. Glutamine synthetase (GLNS), EC 6.3.1.2
   ATP + L-Glutamate + Ammonium -> ADP + L-Glutamine + H+ + Phosphate  (cytosol)
   Genes: WP_091430510.1 or WP_091430721.1 or WP_091430927.1

2. Glutamate synthase (NADPH) (GLUSy), EC 1.4.1.13
   2-Oxoglutarate + L-Glutamine + H+ + NADPH -> 2 L-Glutamate + NADP+  (cytosol)
   Genes: WP_091427868.1 and WP_091427870.1

3. Glutamate dehydrogenase  NAD (GLUDxi), EC 1.4.1.4
   L-Glutamate + H2O + NAD+ -> 2-Oxoglutarate + H+ + NADH + Ammonium  (cytosol)
   Genes: WP_091432337.1

4. Glutamate dehydrogenase (NADP) (GLUDy), EC 1.4.1.4
   L-Glutamate + H2O + NADP+ <-> 2-Oxoglutarate + H+ + NADPH + Ammonium  (cytosol)
   Genes: WP_091432337.1

Genes: WP_091430510.1, WP_091430721.1, WP_091430927.1, WP_091432337.1, WP_091427868.1, WP_091427870.1